Organism: Halotia branconii CENA392, genome GCF_029953635.1 (Cyanobacteriota); 13 of 46 orthologous groups of one pathway present.

- Cas3, CRISPR-Cas type I system-associated endonuclease/helicase Cas3 (COG1203): QI031_RS02130 (WP_281483589.1, 542 aa)
- Cmr4, CRISPR-Cas system type III CMR-effector complex subunit Cmr4, RAMP superfamily Cas7 group (COG1336): QI031_RS21120 (WP_281481601.1, 281 aa)
- Cas2, CRISPR/Cas system-associated endoribonuclease Cas2 (COG1343): QI031_RS02100 (WP_281483583.1, 97 aa), QI031_RS14625 (WP_281485840.1, 95 aa), QI031_RS24490 (WP_281482203.1, 97 aa)
- Cas10, CRISPR/Cas system-associated protein Cas10, large subunit of type III CRISPR-Cas systems, contains HD superfamily nuclease domain (COG1353): QI031_RS21130 (WP_281481603.1, 519 aa)
- Cas4, CRISPR/Cas system-associated exonuclease Cas4, RecB family (COG1468): QI031_RS02110 (WP_281483585.1, 194 aa), QI031_RS14635 (WP_281485842.1, 197 aa)
- Cas1, CRISPR-Cas system-associated integrase Cas1 (COG1518): QI031_RS02105 (WP_281483584.1, 325 aa), QI031_RS14630 (WP_281485841.1, 334 aa), QI031_RS24495 (WP_281482204.1, 188 aa)
- Cmr6, CRISPR/Cas system CMR subunit Cmr6, Cas7 group, RAMP superfamily (COG1604): QI031_RS21105 (WP_281486089.1, 534 aa)
- Cmr3, CRISPR-Cas system type III CMR-effector complex subunit Cmr3, RAMP superfamily Cas5 group (COG1769): QI031_RS21125 (WP_281481602.1, 328 aa)
- Csa3, CRISPR-associated protein Csa3, CARF domain (COG3415): QI031_RS00290 (WP_281483255.1, 257 aa), QI031_RS00295 (WP_281483256.1, 94 aa), QI031_RS02135 (WP_281480997.1, 166 aa), QI031_RS13435 (WP_281485630.1, 199 aa), QI031_RS14940 (WP_281485896.1, 93 aa), QI031_RS19660 (WP_281481341.1, 151 aa), QI031_RS30750 (WP_281486419.1, 108 aa)
- Cas6a, CRISPR/Cas system endoribonuclease Cas6, RAMP superfamily (COG5551): QI031_RS02115 (WP_281483586.1, 285 aa), QI031_RS14640 (WP_281485843.1, 272 aa)
- Cas10d, CRISPR-Cas system type I-D effector complex large subunit Cas10d/Csc3, contains HD superfamily nuclease domain (COG5930): QI031_RS14655 (WP_281485846.1, 1111 aa)
- Csc1gr5, CRISPR-Cas system type I-D effector complex subunit Csc1, RAMP superfamily Cas5 group (COG5947): QI031_RS02120 (WP_281483587.1, 263 aa), QI031_RS14645 (WP_281485844.1, 239 aa)
- Csc2gr7, CRISPR-Cas system type I-D effector complex subunit Csc2, RAMP superfamily Cas7 group (COG5948): QI031_RS02125 (WP_281483588.1, 167 aa), QI031_RS14650 (WP_281485845.1, 338 aa)
Not found in this genome: Csm5 (COG1332), Csm3 (COG1337), Cmr1 (COG1367), Csm2 (COG1421), Csx1 (COG1517), Csm4 (COG1567), Cas6 (COG1583), Cas5 (COG1688), Cas7 (COG1857), Cas3 (COG2254), Cmr5 (COG3337), Cas9 (COG3513), Cas7 (COG3649), Csm6 (COG4006), Cas4 (COG4343), Cas12a (COG5931), Cas3f (COG5932), Cas5f (COG5933), Cas6e (COG5934), Cas6f (COG5935), Cas7f (COG5936), Cas8a4 (COG5937), Cas8b1 (COG5938), Cas8b2 (COG5939), Cas8b3 (COG5940), Cas8c (COG5941), Cas8e (COG5942), Cas8f (COG5943), Cas8g1 (COG5944), Csb1gr7 (COG5945), Csb5gr5 (COG5946), Cse2gr11 (COG5949), Csx10gr5 (COG5950)

Pathway or system: CRISPR-Cas system.
